Heme A biosynthesis in Pontibaca methylaminivorans

Class: Porphyrin-containing compound metabolism. Proteins placed by automatic annotation (unreviewed entries).

Sub-pathway: heme A from heme O
Step 1 of 1: heme a synthase (EC 1.17.99.9). Genes: ctaA (SAMN05421849_0117, A0A1R3W883)
  Fe(II)-heme o + 2 A + H2O = Fe(II)-heme a + 2 AH2 [RHEA:63388]
